MapMan bin: Solute transport > carrier-mediated transport > DMT superfamily > NST-TPT group > nucleotide sugar transporter (GONST1/2/3/4)
Species: Magnolia biondii
Database: MapMan bin assignment (PLAZA 5.0)
Identifier: 24.2.1.1.4
Parent bin: Solute transport > carrier-mediated transport > DMT superfamily > NST-TPT group

Genes assigned to this bin (8):
MBI03_g35293_MAGBIO, MBI02_g46154_MAGBIO, MBI04_g33816_MAGBIO, MBI04_g29470_MAGBIO, MBI01_g15488_MAGBIO, MBI01_g28183_MAGBIO, MBI01_g15487_MAGBIO, MBI14_g09434_MAGBIO
